Pathway: Biosynthesis of unsaturated fatty acids - Terrabacter sp. C0L_2
KEGG pathway ted01040
Organism: Terrabacter sp. C0L_2 (Prokaryotes > Bacteria > Actinomycetota > Terrabacter)
The steps and any description are KEGG's general ones. This genome's genes are matched to them by orthology.
Class: Metabolism > Lipid metabolism

[Reactions]
- (6Z,9Z,12Z,15Z,18Z,21Z)-Tetracosahexaenoyl-CoA => (2E,6Z,9Z,12Z,15Z,18Z,21Z)-Tetracosaheptaenoyl-CoA. (6Z,9Z,12Z,15Z,18Z,21Z)-Tetracosahexaenoyl-CoA + Oxygen <=> (2E,6Z,9Z,12Z,15Z,18Z,21Z)-Tetracosaheptaenoyl-CoA + Hydrogen peroxide (R07934, EC 1.3.3.6). Catalysed by acyl-CoA oxidase: U5C87_15180.
- (6Z,9Z,12Z,15Z,18Z)-Tetracosapentaenoyl-CoA => (2E,6Z,9Z,12Z,15Z,18Z)-Tetracosahexaenoyl-CoA. (6Z,9Z,12Z,15Z,18Z)-Tetracosapentaenoyl-CoA + Oxygen <=> (2E,6Z,9Z,12Z,15Z,18Z)-Tetracosahexaenoyl-CoA + Hydrogen peroxide (R07950, EC 1.3.3.6). Catalysed by acyl-CoA oxidase: U5C87_15180.
- Palmitoyl-CoA => Hexadecanoic acid. Palmitoyl-CoA + H2O <=> CoA + Hexadecanoic acid (R01274, EC 3.1.2.20). Catalysed by acyl-CoA thioesterase II: U5C87_12055.
- Links Stearoyl-CoA and Oleoyl-CoA. Stearoyl-CoA + NADPH + H+ + Oxygen <=> Oleoyl-CoA + NADP+ + 2 H2O (R12048, EC 1.14.19.-). Catalysed by NADPH-dependent stearoyl-CoA 9-desaturase: U5C87_00625, U5C87_01755; stearoyl-CoA 9-desaturase NADPH oxidoreductase: U5C87_00620, U5C87_01750.
